Lipid IV(A) biosynthesis in Pseudomonas indica

Class: Glycolipid biosynthesis. Proteins placed by automatic annotation (unreviewed entries).

Sub-pathway: lipid IV(A) from (3R)-3-hydroxytetradecanoyl-[acyl-carrier-protein] and UDP-N-acetyl-alpha-D-glucosamine
Step 1 of 6: acyl-[acyl-carrier-protein]--UDP-N-acetylglucosamine O-acyltransferase (EC 2.3.1.129). Genes: lpxA (SAMN05216186_102144, A0A1G8V931)
  a (3R)-hydroxyacyl-[ACP] + UDP-N-acetyl-alpha-D-glucosamine = a UDP-3-O-[(3R)-3-hydroxyacyl]-N-acetyl-alpha-D-glucosamine + holo-[ACP] [RHEA:67812]
Step 2 of 6: UDP-3-O-acyl-N-acetylglucosamine deacetylase (EC 3.5.1.108). Genes: lpxC (SAMN05216186_11151, A0A1G9FAN3)
  a UDP-3-O-[(3R)-3-hydroxyacyl]-N-acetyl-alpha-D-glucosamine + H2O = a UDP-3-O-[(3R)-3-hydroxyacyl]-alpha-D-glucosamine + acetate [RHEA:67816]
Step 4 of 6: UDP-2,3-diacylglucosamine diphosphatase (EC 3.6.1.54). Genes: lpxH (SAMN05216186_10350, A0A1G8X3I0)
  UDP-2-N,3-O-bis[(3R)-3-hydroxytetradecanoyl]-alpha-D-glucosamine + H2O = 2-N,3-O-bis[(3R)-3-hydroxytetradecanoyl]-alpha-D-glucosaminyl 1-phosphate + UMP + 2 H(+) [RHEA:25213]
Step 6 of 6: tetraacyldisaccharide 4'-kinase (EC 2.7.1.130). Genes: lpxK (SAMN05216186_104290, A0A1G8ZDY2)
  a lipid A disaccharide + ATP = a lipid IVA + ADP + H(+) [RHEA:67840]
